Aliivibrio_finisterrensis_MAG_02_testmultiplegenomes (TheMEMOLab/SalmonMicrobialGenomeAtlas_SMGA): Fatty acid oxidation
Organism: Aliivibrio finisterrensis
22 reactions and 12 genes.

1. 2-acyl-glycerophospho-ethanolamine acyltransferase (n-C18:1)
   2-Acyl-sn-glycero-3-phosphoethanolamine (n-C18:1) + ATP + octadecenoate (n-C18:1) -> AMP + phosphatidylethanolamine (dioctadec-11-enoyl, n-C18:1) + Diphosphate  (cytosol)
   Genes: Aliivibrio_finisterrensis_MAG_02__testmultiplegenomes.RAST.CDS.3099

2. 2-acyl-glycerophospho-glycerol acyltransferase (n-C16:1)
   2-Acyl-sn-glycero-3-phosphoglycerol (n-C16:1) + ATP + Hexadecenoate (n-C16:1) -> AMP + Phosphatidylglycerol (dihexadec-9-enoyl, n-C16:1) + Diphosphate  (cytosol)
   Genes: Aliivibrio_finisterrensis_MAG_02__testmultiplegenomes.RAST.CDS.3099

3. 2-acyl-glycerophospho-glycerol acyltransferase (n-C18:1)
   2-Acyl-sn-glycero-3-phosphoglycerol (n-C18:1) + ATP + octadecenoate (n-C18:1) -> AMP + Phosphatidylglycerol (dioctadec-11-enoyl, n-C18:1) + Diphosphate  (cytosol)
   Genes: Aliivibrio_finisterrensis_MAG_02__testmultiplegenomes.RAST.CDS.3099

4. acetyl-CoA C-acyltransferase (butanoyl-CoA) (r), EC 2.3.1.16, 2.3.1.9
   Acetyl-CoA + Butanoyl-CoA <-> 3-Oxohexanoyl-CoA + CoA  (cytosol)
   Genes: Aliivibrio_finisterrensis_MAG_02__testmultiplegenomes.RAST.CDS.231 or Aliivibrio_finisterrensis_MAG_02__testmultiplegenomes.RAST.CDS.2164 or Aliivibrio_finisterrensis_MAG_02__testmultiplegenomes.RAST.CDS.3242

5. acetyl-CoA C-acyltransferase (hexanoyl-CoA) (r), EC 2.3.1.9
   Acetyl-CoA + Hexanoyl-CoA (n-C6:0CoA) <-> 3-Oxooctanoyl-CoA + CoA  (cytosol)
   Genes: Aliivibrio_finisterrensis_MAG_02__testmultiplegenomes.RAST.CDS.3242 or Aliivibrio_finisterrensis_MAG_02__testmultiplegenomes.RAST.CDS.231 or Aliivibrio_finisterrensis_MAG_02__testmultiplegenomes.RAST.CDS.2164

6. acetyl-CoA C-acyltransferase (octanoyl-CoA) (r), EC 2.3.1.16, 2.3.1.9
   Acetyl-CoA + Octanoyl-CoA (n-C8:0CoA) <-> 3-Oxodecanoyl-CoA + CoA  (cytosol)
   Genes: (Aliivibrio_finisterrensis_MAG_02__testmultiplegenomes.RAST.CDS.3242 or Aliivibrio_finisterrensis_MAG_02__testmultiplegenomes.RAST.CDS.2164 or Aliivibrio_finisterrensis_MAG_02__testmultiplegenomes.RAST.CDS.231) or (Aliivibrio_finisterrensis_MAG_02__testmultiplegenomes.RAST.CDS.3242 or Aliivibrio_finisterrensis_MAG_02__testmultiplegenomes.RAST.CDS.231 or Aliivibrio_finisterrensis_MAG_02__testmultiplegenomes.RAST.CDS.2164)

7. acetyl-CoA C-acyltransferase (decanoyl-CoA) (r), EC 2.3.1.9
   Acetyl-CoA + Decanoyl-CoA (n-C10:0CoA) <-> 3-Oxododecanoyl-CoA + CoA  (cytosol)
   Genes: (Aliivibrio_finisterrensis_MAG_02__testmultiplegenomes.RAST.CDS.3242 or Aliivibrio_finisterrensis_MAG_02__testmultiplegenomes.RAST.CDS.231 or Aliivibrio_finisterrensis_MAG_02__testmultiplegenomes.RAST.CDS.2164) or (Aliivibrio_finisterrensis_MAG_02__testmultiplegenomes.RAST.CDS.3242 or Aliivibrio_finisterrensis_MAG_02__testmultiplegenomes.RAST.CDS.2164 or Aliivibrio_finisterrensis_MAG_02__testmultiplegenomes.RAST.CDS.231)

8. acetyl-CoA C-acyltransferase (dodecanoyl-CoA) (r), EC 2.3.1.16, 2.3.1.9
   Acetyl-CoA + Dodecanoyl-CoA (n-C12:0CoA) <-> 3-Oxotetradecanoyl-CoA + CoA  (cytosol)
   Genes: (Aliivibrio_finisterrensis_MAG_02__testmultiplegenomes.RAST.CDS.3242 or Aliivibrio_finisterrensis_MAG_02__testmultiplegenomes.RAST.CDS.2164 or Aliivibrio_finisterrensis_MAG_02__testmultiplegenomes.RAST.CDS.231) or (Aliivibrio_finisterrensis_MAG_02__testmultiplegenomes.RAST.CDS.3242 or Aliivibrio_finisterrensis_MAG_02__testmultiplegenomes.RAST.CDS.231 or Aliivibrio_finisterrensis_MAG_02__testmultiplegenomes.RAST.CDS.2164)

9. acetyl-CoA C-acyltransferase (tetradecanoyl-CoA) (r), EC 2.3.1.155, 2.3.1.16, 2.3.1.9
   Acetyl-CoA + Tetradecanoyl-CoA (n-C14:0CoA) <-> 3-oxopalmitoyl-CoA(4-) + CoA  (cytosol)
   Genes: Aliivibrio_finisterrensis_MAG_02__testmultiplegenomes.RAST.CDS.3242 or Aliivibrio_finisterrensis_MAG_02__testmultiplegenomes.RAST.CDS.231 or Aliivibrio_finisterrensis_MAG_02__testmultiplegenomes.RAST.CDS.2164

10. Acetyl Coenzyme A Carboxylase, EC 6.4.1.2
   Acetyl-CoA + ATP + Bicarbonate -> ADP + H+ + Malonyl-CoA + phosphate  (cytosol)
   Genes: Aliivibrio_finisterrensis_MAG_02__testmultiplegenomes.RAST.CDS.3324 or Aliivibrio_finisterrensis_MAG_02__testmultiplegenomes.RAST.CDS.5028

11. Malonyl Coenzyme A-Acp Transacylase, EC 2.3.1.-, 2.3.1.0, 2.3.1.39
   acyl carrier protein + Malonyl-CoA <-> CoA + Malonyl-[acyl-carrier protein]  (cytosol)
   Genes: (Aliivibrio_finisterrensis_MAG_02__testmultiplegenomes.RAST.CDS.3454 or Aliivibrio_finisterrensis_MAG_02__testmultiplegenomes.RAST.CDS.3360 or Aliivibrio_finisterrensis_MAG_02__testmultiplegenomes.RAST.CDS.773 or Aliivibrio_finisterrensis_MAG_02__testmultiplegenomes.RAST.CDS.3359) or Aliivibrio_finisterrensis_MAG_02__testmultiplegenomes.RAST.CDS.3456

12. Acetyl Coenzyme A Acp Transacylase, EC 2.3.1.-, 2.3.1.179, 2.3.1.180
   acyl carrier protein + Acetyl-CoA <-> Acetyl-ACP + CoA  (cytosol)
   Genes: Aliivibrio_finisterrensis_MAG_02__testmultiplegenomes.RAST.CDS.3454 or Aliivibrio_finisterrensis_MAG_02__testmultiplegenomes.RAST.CDS.773 or Aliivibrio_finisterrensis_MAG_02__testmultiplegenomes.RAST.CDS.3359 or Aliivibrio_finisterrensis_MAG_02__testmultiplegenomes.RAST.CDS.3360

13. fatty-acid-CoA thioesterase (dodecanoate), EC 3.1.2.2
   Dodecanoyl-CoA (n-C12:0CoA) + H2O -> CoA + laurate + H+  (cytosol)
   Genes: Aliivibrio_finisterrensis_MAG_02__testmultiplegenomes.RAST.CDS.2795

14. fatty-acid-CoA thioesterase (tetradecenoate)
   H2O + Tetradecenoyl-CoA (n-C14:1CoA) -> CoA + H+ + tetradecenoate (n-C14:1)  (cytosol)
   Genes: Aliivibrio_finisterrensis_MAG_02__testmultiplegenomes.RAST.CDS.2795

15. 2-acyl-glycerophospho-ethanolamine acyltransferase (n-C14:1)
   2-Acyl-sn-glycero-3-phosphoethanolamine (n-C14:1) + ATP + tetradecenoate (n-C14:1) -> AMP + phosphatidylethanolamine (ditetradec-7-enoyl, n-C14:1) + Diphosphate  (cytosol)
   Genes: Aliivibrio_finisterrensis_MAG_02__testmultiplegenomes.RAST.CDS.3099

16. fatty-acid-CoA thioesterase (hexadecanoate), EC 3.1.2.2, 3.1.2.22
   H2O + Palmitoyl-CoA (n-C16:0CoA) -> CoA + H+ + Hexadecanoate (n-C16:0)  (cytosol)
   Genes: Aliivibrio_finisterrensis_MAG_02__testmultiplegenomes.RAST.CDS.2795

17. 2-acyl-glycerophospho-ethanolamine acyltransferase (n-C16:0), EC 2.3.1.40
   2-Acyl-sn-glycero-3-phosphoethanolamine (n-C16:0) + ATP + Hexadecanoate (n-C16:0) -> AMP + phosphatidylethanolamine (dihexadecanoyl, n-C16:0) + Diphosphate  (cytosol)
   Genes: Aliivibrio_finisterrensis_MAG_02__testmultiplegenomes.RAST.CDS.3099

18. 2-acyl-glycerophospho-glycerol acyltransferase (n-C16:0)
   2-Acyl-sn-glycero-3-phosphoglycerol (n-C16:0) + ATP + Hexadecanoate (n-C16:0) -> AMP + Phosphatidylglycerol (dihexadecanoyl, n-C16:0) + Diphosphate  (cytosol)
   Genes: Aliivibrio_finisterrensis_MAG_02__testmultiplegenomes.RAST.CDS.3099

19. fatty-acid-CoA thioesterase (octadecanoate), EC 3.1.2.2
   H2O + Stearoyl-CoA (n-C18:0CoA) -> CoA + H+ + octadecanoate (n-C18:0)  (cytosol)
   Genes: Aliivibrio_finisterrensis_MAG_02__testmultiplegenomes.RAST.CDS.2795

20. 2-acyl-glycerophospho-ethanolamine acyltransferase (n-C18:0), EC 2.3.1.40
   2-Acyl-sn-glycero-3-phosphoethanolamine (n-C18:0) + ATP + octadecanoate (n-C18:0) -> AMP + phosphatidylethanolamine (dioctadecanoyl, n-C18:0) + Diphosphate  (cytosol)
   Genes: Aliivibrio_finisterrensis_MAG_02__testmultiplegenomes.RAST.CDS.3099

21. 2-acyl-glycerophospho-glycerol acyltransferase (n-C18:0)
   2-Acyl-sn-glycero-3-phosphoglycerol (n-C18:0) + ATP + octadecanoate (n-C18:0) -> AMP + Phosphatidylglycerol (dioctadecanoyl, n-C18:0) + Diphosphate  (cytosol)
   Genes: Aliivibrio_finisterrensis_MAG_02__testmultiplegenomes.RAST.CDS.3099

22. fatty-acid-CoA thioesterase (tetradecanoate)
   H2O + Tetradecanoyl-CoA (n-C14:0CoA) -> CoA + H+ + tetradecanoate (n-C14:0)  (cytosol)
   Genes: Aliivibrio_finisterrensis_MAG_02__testmultiplegenomes.RAST.CDS.2795